RNA biosynthesis > RNA polymerase II-dependent transcription > transcription co-activation > MEDIATOR complex > other components > component MED26
Eucalyptus grandis, MapMan bin assignment (PLAZA 5.0)

Identifier: 15.3.4.4.5.2
Parent bin: RNA biosynthesis > RNA polymerase II-dependent transcription > transcription co-activation > MEDIATOR complex > other components

Genes assigned to this bin (2):
- LOC104427447 (uncharacterized LOC104427447)
- LOC104443860 (probable mediator of RNA polymerase II transcription subunit 26b)
